A KEGG organism pathway
Organism: Cytobacillus sp. BC1816 (Prokaryotes > Bacteria > Bacilli > Cytobacillus)
Projected from a reference pathway through KEGG orthologs, so not all of it need apply to this organism.
Only part of this genome's gene assignments is listed here.

[Reactions]
  (2S,4S)-4-Hydroxy-2,3,4,5-tetrahydrodipicolinate => 2,3,4,5-Tetrahydrodipicolinate. 2,3,4,5-Tetrahydrodipicolinate + NAD+ + H2O <=> (2S,4S)-4-Hydroxy-2,3,4,5-tetrahydrodipicolinate + NADH + H+ (R04198, EC 1.17.1.8). Catalysed by 4-hydroxy-tetrahydrodipicolinate reductase: dapB (ACR42H_19340).
  (2S,4S)-4-Hydroxy-2,3,4,5-tetrahydrodipicolinate => 2,3,4,5-Tetrahydrodipicolinate. 2,3,4,5-Tetrahydrodipicolinate + NADP+ + H2O <=> (2S,4S)-4-Hydroxy-2,3,4,5-tetrahydrodipicolinate + NADPH + H+ (R04199, EC 1.17.1.8). Catalysed by 4-hydroxy-tetrahydrodipicolinate reductase: dapB.

This pathway is Monobactam biosynthesis - Cytobacillus sp. BC1816.
KEGG pathway cyx00261
Class: Metabolism > Biosynthesis of other secondary metabolites
